Organism: Phyllobacterium brassicacearum. Proteins placed by automatic annotation (unreviewed entries).

Sub-pathway: 7,8-diaminononanoate from 8-amino-7-oxononanoate (SAM route)
Step 1 of 1: adenosylmethionine--8-amino-7-oxononanoate transaminase (EC 2.6.1.62). Genes: bioA (CU102_02910, A0A2P7BUD7)
  (8S)-8-amino-7-oxononanoate + S-adenosyl-L-methionine = S-adenosyl-4-methylsulfanyl-2-oxobutanoate + (7R,8S)-7,8-diammoniononanoate [RHEA:16861]

Sub-pathway: biotin from 7,8-diaminononanoate
Step 1 of 2: dethiobiotin synthase (EC 6.3.3.3). Genes: bioD (CU102_02905, A0A2P7BUB6)
  (7R,8S)-7,8-diammoniononanoate + CO2 + ATP = (4R,5S)-dethiobiotin + ADP + phosphate + 3 H(+) [RHEA:15805]
  (7R,8S)-8-amino-7-(carboxyamino)nonanoate + ATP = (4R,5S)-dethiobiotin + ADP + phosphate + H(+) [RHEA:63684]
Step 2 of 2: biotin synthase (EC 2.8.1.6). Genes: bioB (CU102_02895, A0A2P7BUD4)
  (4R,5S)-dethiobiotin + (sulfur carrier)-SH + 2 reduced [2Fe-2S]-[ferredoxin] + 2 S-adenosyl-L-methionine = (sulfur carrier)-H + biotin + 2 5'-deoxyadenosine + 2 L-methionine + 2 oxidized [2Fe-2S]-[ferredoxin] [RHEA:22060]

Not placed at a step:
Member. Genes: bioZ (CU102_02915, A0A2P7BUF6)
  malonyl-[ACP] + an acyl-CoA + H(+) = a 3-oxoacyl-[ACP] + CO2 + CoA [RHEA:44448]
  glutaryl-CoA + malonyl-[ACP] + H(+) = 3-oxo-6-carboxyhexanoyl-[ACP] + CO2 + CoA [RHEA:67904]

Pathway: biotin biosynthesis (cofactor biosynthesis) in Phyllobacterium brassicacearum.
